Organism: Ectothiorhodosinus mongolicus. Proteins placed by automatic annotation (unreviewed entries).

Member: aconitate hydratase (EC 4.2.1.3); 2-methylisocitrate dehydratase (EC 4.2.1.99). Genes: SAMN05216526_0220 (A0A1R3VMJ0)
  citrate = D-threo-isocitrate [RHEA:10336]
  (2S,3R)-3-hydroxybutane-1,2,3-tricarboxylate = 2-methyl-cis-aconitate + H2O [RHEA:17941]
Member: methylisocitrate lyase (EC 4.1.3.30). Genes: prpB (SAMN05216526_0442, A0A1R3VN44)
  (2S,3R)-3-hydroxybutane-1,2,3-tricarboxylate = pyruvate + succinate [RHEA:16809]

Pathway: propanoate degradation (organic acid metabolism) in Ectothiorhodosinus mongolicus.
